Lipopolysaccharide biosynthesis in Pandoraea terrae

Class: Bacterial outer membrane biogenesis. Proteins placed by automatic annotation (unreviewed entries).

Member: 3-deoxy-8-phosphooctulonate synthase (EC 2.5.1.55). Genes: kdsA (PTE30175_02721, A0A5E4VQY5)
  D-arabinose 5-phosphate + phosphoenolpyruvate + H2O = 3-deoxy-alpha-D-manno-2-octulosonate-8-phosphate + phosphate [RHEA:14053]
